Organism: Auraticoccus cholistanensis. Proteins placed by automatic annotation (unreviewed entries).

Sub-pathway: L-histidine from 5-phospho-alpha-D-ribose 1-diphosphate
Step 1 of 9: ATP phosphoribosyltransferase (EC 2.4.2.17). Genes: hisG (GC722_13600, A0A6A9UYS5)
  1-(5-phospho-beta-D-ribosyl)-ATP + diphosphate = 5-phospho-alpha-D-ribose 1-diphosphate + ATP [RHEA:18473]
Step 2 of 9: phosphoribosyl-ATP diphosphatase (EC 3.6.1.31). Genes: hisE (GC722_13605, A0A6A9UW27)
  1-(5-phospho-beta-D-ribosyl)-ATP + H2O = 1-(5-phospho-beta-D-ribosyl)-5'-AMP + diphosphate + H(+) [RHEA:22828]
Step 3 of 9: phosphoribosyl-AMP cyclohydrolase (EC 3.5.4.19); phosphoribosyl-ATP diphosphatase (EC 3.6.1.31). Genes: hisI (GC722_08125, A0A6A9UTK6)
  1-(5-phospho-beta-D-ribosyl)-5'-AMP + H2O = 1-(5-phospho-beta-D-ribosyl)-5-[(5-phospho-beta-D-ribosylamino)methylideneamino]imidazole-4-carboxamide [RHEA:20049]
  1-(5-phospho-beta-D-ribosyl)-ATP + H2O = 1-(5-phospho-beta-D-ribosyl)-5'-AMP + diphosphate + H(+) [RHEA:22828]
Step 4 of 9: 1-(5-phosphoribosyl)-5-[(5-phosphoribosylamino)methylideneamino]imidazole-4-carboxamide isomerase (EC 5.3.1.16). Genes: priA (GC722_08000, A0A6A9UWS2)
  1-(5-phospho-beta-D-ribosyl)-5-[(5-phospho-beta-D-ribosylamino)methylideneamino]imidazole-4-carboxamide = 5-[(5-phospho-1-deoxy-D-ribulos-1-ylimino)methylamino]-1-(5-phospho-beta-D-ribosyl)imidazole-4-carboxamide [RHEA:15469]
Step 5 of 9: imidazole glycerol-phosphate synthase (EC 4.3.2.10). Genes: hisF (GC722_06205, A0A6A9V0H6)
  5-[(5-phospho-1-deoxy-D-ribulos-1-ylimino)methylamino]-1-(5-phospho-beta-D-ribosyl)imidazole-4-carboxamide + L-glutamine = D-erythro-1-(imidazol-4-yl)glycerol 3-phosphate + 5-amino-1-(5-phospho-beta-D-ribosyl)imidazole-4-carboxamide + L-glutamate + H(+) [RHEA:24793]
Step 5 of 9: imidazole glycerol-phosphate synthase (EC 4.3.2.10); glutaminase (EC 3.5.1.2). Genes: hisH (GC722_08025, A0A6A9V0P1)
  5-[(5-phospho-1-deoxy-D-ribulos-1-ylimino)methylamino]-1-(5-phospho-beta-D-ribosyl)imidazole-4-carboxamide + L-glutamine = D-erythro-1-(imidazol-4-yl)glycerol 3-phosphate + 5-amino-1-(5-phospho-beta-D-ribosyl)imidazole-4-carboxamide + L-glutamate + H(+) [RHEA:24793]
  L-glutamine + H2O = L-glutamate + NH4(+) [RHEA:15889]
Step 6 of 9: imidazoleglycerol-phosphate dehydratase (EC 4.2.1.19). Genes: hisB (GC722_08030, A0A6A9V0U4)
  D-erythro-1-(imidazol-4-yl)glycerol 3-phosphate = 3-(imidazol-4-yl)-2-oxopropyl phosphate + H2O [RHEA:11040]
Step 7 of 9: histidinol-phosphate transaminase (EC 2.6.1.9). Genes: hisC (GC722_08035, A0A6A9UTG5)
  L-histidinol phosphate + 2-oxoglutarate = 3-(imidazol-4-yl)-2-oxopropyl phosphate + L-glutamate [RHEA:23744]
Step 9 of 9: histidinol dehydrogenase (EC 1.1.1.23). Genes: hisD (GC722_08040, A0A6A9UWG8)
  L-histidinol + 2 NAD(+) + H2O = L-histidine + 2 NADH + 3 H(+) [RHEA:20641]

Pathway: L-histidine biosynthesis (amino-acid biosynthesis) in Auraticoccus cholistanensis.
